Organism: Agrococcus sp. SGAir0287, genome GCF_005484985.1 (Actinomycetota); 17 of 20 orthologous groups of one pathway present.

- PurF, Glutamine phosphoribosylpyrophosphate amidotransferase (COG0034; EC 2.4.2.14): C1N71_RS01875 (WP_137754861.1, 484 aa)
- PurD, Phosphoribosylamine-glycine ligase (COG0151; EC 6.3.4.13): C1N71_RS01825 (WP_137754853.1, 423 aa)
- PurN, Folate-dependent phosphoribosylglycinamide formyltransferase (COG0299; EC 2.1.2.2): C1N71_RS11525 (WP_137756537.1, 186 aa)
- PurU, Formyltetrahydrofolate hydrolase (COG0788; EC 3.5.1.10): C1N71_RS11355 (WP_137756506.1, 282 aa)
- PurL1, Phosphoribosylformylglycinamidine (FGAM) synthase, synthetase domain (COG0046; EC 6.3.5.3): C1N71_RS01775 (WP_137754844.1, 764 aa)
- PurL2, Phosphoribosylformylglycinamidine (FGAM) synthase, glutamine amidotransferase domain (COG0047; EC 6.3.5.3): C1N71_RS14845 (WP_175414054.1, 230 aa)
- PurS, Phosphoribosylformylglycinamidine (FGAM) synthase, PurS subunit (COG1828; EC 6.3.5.3): C1N71_RS14850 (WP_175414055.1, 84 aa)
- PurM, Phosphoribosylaminoimidazole (AIR) synthetase (COG0150; EC 6.3.3.1): C1N71_RS01975 (WP_137754880.1, 372 aa)
- PurK, Phosphoribosylaminoimidazole carboxylase (NCAIR synthetase) (COG0026; EC 6.3.4.18): C1N71_RS03640 (WP_137755171.1, 372 aa)
- PurE, Phosphoribosylcarboxyaminoimidazole (NCAIR) mutase (COG0041; EC 5.4.99.18): C1N71_RS03655 (WP_137755174.1, 170 aa)
- PurC, Phosphoribosylaminoimidazole-succinocarboxamide (SAICAR) synthase (COG0152; EC 6.3.2.6): C1N71_RS01820 (WP_137754852.1, 295 aa)
- PurB, Adenylosuccinate lyase (COG0015; EC 4.3.2.2): C1N71_RS14450 (WP_137757048.1, 459 aa)
- PurH, Phosphoribosylaminoimidazolecarboxamide formyltransferase (AICAR transformylase) (COG0138; EC 2.1.2.3): C1N71_RS11520 (WP_137756536.1, 551 aa)
- PurA, Adenylosuccinate synthase (COG0104; EC 6.3.4.4): C1N71_RS01735 (WP_137754836.1, 429 aa)
- GuaB, IMP dehydrogenase/GMP reductase (COG0516; EC 1.1.1.205): C1N71_RS05385 (WP_137755475.1, 477 aa), C1N71_RS11710 (WP_137756571.1, 371 aa), C1N71_RS11730 (WP_137756574.1, 500 aa)
- GuaA1, GMP synthase, glutamine amidotransferase domain (COG0518; EC 6.3.5.2): C1N71_RS02485 (WP_137754967.1, 229 aa), C1N71_RS11680 (WP_137756565.1, 523 aa)
- GuaA2, GMP synthase, PP-ATPase domain/subunit (COG0519; EC 6.3.5.2): C1N71_RS11680 (WP_137756565.1, 523 aa)
Not found in this genome: PurT (COG0027), PurP (COG1759), PurO (COG3363)

Pathway or system: Purine biosynthesis.
